Protein homeostasis > ubiquitin-proteasome system > ubiquitin-fold protein deconjugation > SUMO deconjugation
Avicennia marina, MapMan bin assignment (PLAZA 5.0)

Identifier: 19.2.3.2
Parent bin: Protein homeostasis > ubiquitin-proteasome system > ubiquitin-fold protein deconjugation
Child terms with annotated genes: Protein homeostasis > ubiquitin-proteasome system > ubiquitin-fold protein deconjugation > SUMO deconjugation > protease (ELS) (2); Protein homeostasis > ubiquitin-proteasome system > ubiquitin-fold protein deconjugation > SUMO deconjugation > protease (SPF) (2); Protein homeostasis > ubiquitin-proteasome system > ubiquitin-fold protein deconjugation > SUMO deconjugation > protease (OTS) (2); Protein homeostasis > ubiquitin-proteasome system > ubiquitin-fold protein deconjugation > SUMO deconjugation > protease (FUG) (2); Protein homeostasis > ubiquitin-proteasome system > ubiquitin-fold protein deconjugation > SUMO deconjugation > peptidase (DeSI) (2)

Protein homeostasis > ubiquitin-proteasome system > ubiquitin-fold protein deconjugation > SUMO deconjugation > protease (ELS) (2):
- MSTRG.3909
- MSTRG.10098

Protein homeostasis > ubiquitin-proteasome system > ubiquitin-fold protein deconjugation > SUMO deconjugation > protease (SPF) (2):
MSTRG.16620, MSTRG.24428

Protein homeostasis > ubiquitin-proteasome system > ubiquitin-fold protein deconjugation > SUMO deconjugation > protease (OTS) (2):
MSTRG.597, MSTRG.7894

Protein homeostasis > ubiquitin-proteasome system > ubiquitin-fold protein deconjugation > SUMO deconjugation > protease (FUG) (2):
MSTRG.20819 MSTRG.18477

Protein homeostasis > ubiquitin-proteasome system > ubiquitin-fold protein deconjugation > SUMO deconjugation > peptidase (DeSI) (2):
MSTRG.21422, MSTRG.17551
